# Predicted complex HSPB9-OXLD1
Organism: Homo sapiens
Complex Portal accession: CPX-11846

Components:
1. OXLD1 (Oxidoreductase-like domain-containing protein 1, UniProt Q5BKU9)
2. HSPB9 (Heat shock protein beta-9, UniProt Q9BQS6)

hu.MAP: huMAP3_07057.1
Evidence: machine learning method evidence used in automatic assertion (ECO:0008004)